EMBL GEMs Paenibacillus naphthalenovorans 32O Y: Nitrogen metabolism
Organism: Paenibacillus naphthalenovorans 32O Y
6 reactions and 3 genes.
The model file names no subsystems; reactions are grouped by the subsystem or pathway that their identifiers have in BiGG, VMH, KEGG or MetaCyc, so a group may be only a fragment of its pathway.

- Allantoin + H2O → Allantoate + H+ in the cytosol. Allantoinase (EC 3.5.2.5), encoded by WP_082660942.1.
- Ubiquinol-8 [cytosol] + Nitrate [periplasm] → Ubiquinone-8 [cytosol] + H2O [periplasm] + Nitrite [periplasm]. Nitrate reductase (Ubiquinol-8), no gene assigned.
- 3 Ubiquinol-8 [cytosol] + 2 H+ [periplasm] + Nitrite [periplasm] → 3 Ubiquinone-8 [cytosol] + 2 H2O [periplasm] + Ammonium [periplasm]. Nitrite Reductase (Ubiquinole-8, periplasm), no gene assigned.
- NADH + 2 Nitric oxide + 2 O2 → H+ + NAD+ + 2 Nitrate in the cytosol. Nitric oxide dioxygenase (EC 1.14.12.17), encoded by WP_062411048.1.
- NADPH + 2 Nitric oxide + 2 O2 → H+ + NADP+ + 2 Nitrate in the cytosol. Nitric oxide dioxygenase (EC 1.14.12.17), encoded by WP_062411048.1.
- 2 H+ + H2O + (-)-Ureidoglycolate → CO2 + Glyoxylate + 2 Ammonium in the cytosol. Ureidoglycolate hydrolase (EC 3.5.3.19), encoded by WP_062406354.1.